EMBL GEMs Cecembia lonarensis LW9, a genome-scale metabolic model of Cecembia lonarensis LW9: subsystems with one or two reactions
The model file names no subsystems; reactions are grouped by the subsystem or pathway that their identifiers have in BiGG, VMH, KEGG or MetaCyc, so a group may be only a fragment of its pathway.

Ubiquinone and other terpenoid-quinone biosynthesis
1. 2 succinyl 6 hydroxy 2 4 cyclohexadiene 1 carboxylate synthase, EC 2.2.1.9, 2.5.1.64, 4.1.1.71
   2-Oxoglutarate + H+ + Isochorismate => 2-Succinyl-6-hydroxy-2,4-cyclohexadiene-1-carboxylate + CO2 + Pyruvate  (cytosol)
   Genes: WP_009185863.1

Benzoate degradation
1. 3-oxoadipyl-CoA thiolase, EC 2.3.1.174
   Coenzyme A + 3-Oxoadipyl-CoA => Acetyl-CoA + Succinyl-CoA  (cytosol)
   Genes: WP_009184795.1

Urea cycle and metabolism of amino groups
1. 4-Aminobutyraldehyde:NAD+ oxidoreductase, EC 1.2.1.3
   4-Aminobutanal + H2O + Nicotinamide adenine dinucleotide phosphate => 4-Aminobutanoate + 2 H+ + Nicotinamide adenine dinucleotide phosphate - reduced  (cytosol)
   Genes: WP_009187002.1

Propanoate metabolism
1. Acetyl-CoA synthase (propionate), EC 6.2.1.17
   ATP + Coenzyme A + Propionate (n-C3:0) => AMP + Propanoyl-CoA + Diphosphate  (cytosol)
   Genes: WP_009184170.1 or WP_009185971.1 or WP_040400856.1
2. Propionyl-CoA carboxylase, EC 6.4.1.3
   ATP + Bicarbonate + Propanoyl-CoA => ADP + H+ + (S)-Methylmalonyl-CoA + Phosphate  (cytosol)
   Genes: WP_040400744.1 or (WP_009183397.1 and WP_040400744.1)

Nucleotides
1. Adenylate kinase (d form)
   DAMP + DATP <=> 2 DADP  (cytosol)
   Genes: WP_009184368.1
2. Sulfate adenylyltransferase, EC 2.7.7.4
   ATP + H+ + Sulfate => Adenosine 5'-phosphosulfate + Diphosphate  (cytosol)
   Genes: WP_009183878.1 and WP_009184332.1

IMP Biosynthesis
1. Phosphoribosylaminoimidazole carboxylase, EC 4.1.1.21
   5-amino-1-(5-phospho-D-ribosyl)imidazole + CO2 <=> 5-amino-1-(5-phospho-D-ribosyl)imidazole-4-carboxylate + H+  (cytosol)
   Genes: WP_009183578.1 or (WP_009183577.1 and WP_009183578.1)

TCA cycle
1. Pyruvate dehydrogenase (dihydrolipoamide dehydrogenase) reversible, EC 1.8.1.4
   Nicotinamide adenine dinucleotide + Dihydrolipoamide => H+ + Nicotinamide adenine dinucleotide - reduced + Lipoamide  (cytosol)
   Genes: WP_009185116.1 or WP_009186837.1
2. Oxoglutarate dehydrogenase (lipoamide), EC 1.2.4.2
   2-Oxoglutarate + H+ + Lipoamide <=> CO2 + S Succinyldihydrolipoamide  (cytosol)
   Genes: WP_009186839.1

Stickland Reaction
1. D-alanine transaminase, EC 2.6.1.21
   2-Oxoglutarate + D-Alanine <=> D-Glutamate + Pyruvate  (cytosol)
   Genes: WP_009184217.1

Glycerolipid metabolism
1. Alcohol dehydrogenase  glycerol  NADP, EC 1.1.1.72
   D-Glyceraldehyde + H+ + Nicotinamide adenine dinucleotide phosphate - reduced => Glycerol + Nicotinamide adenine dinucleotide phosphate  (cytosol)
   Genes: WP_009183962.1
2. D-Glyceraldehyde dehydrogenase, EC 1.2.1.3
   D-Glyceraldehyde + H2O + Nicotinamide adenine dinucleotide => (R)-Glycerate + 2 H+ + Nicotinamide adenine dinucleotide - reduced  (cytosol)
   Genes: WP_009183551.1 or WP_009184783.1 or WP_009187002.1

Redox Metabolism
1. Peroxidase (multiple substrates), EC 1.11.1.7
   Hydrogen peroxide + Methanol => Formaldehyde + 2 H2O  (cytosol)
   Genes: WP_009186043.1
2. Aldehyde dehydrogenase  formaldehyde  NAD, EC 1.2.1.46
   Formaldehyde + H2O + Nicotinamide adenine dinucleotide => Formate + 2 H+ + Nicotinamide adenine dinucleotide - reduced  (cytosol)
   Genes: WP_009183551.1 or WP_009184783.1

Starch metabolism
1. Amylose hydrolysis by alpha-1,4-amylase
   199 H2O + Amylose (n=300 repeat units, alpha-1,4-glc) => 100 D-Glucose + 100 Maltose  (extracellular space)
   Genes: WP_009184110.1

Phenylalanine, tyrosine and tryptophan biosynthesis
1. Anthranilate synthase 2, EC 4.1.3.27
   Chorismate + Ammonium => Anthranilate + H+ + H2O + Pyruvate  (cytosol)
   Genes: WP_009184003.1 and WP_009184004.1

Glycine, serine and threonine metabolism
1. Betaine-aldehyde dehydrogenase, EC 1.2.1.8
   Betaine aldehyde + H2O + Nicotinamide adenine dinucleotide => Glycine betaine + 2 H+ + Nicotinamide adenine dinucleotide - reduced  (cytosol)
   Genes: WP_009184783.1
2. Glycine-cleavage complex, EC 1.4.4.2
   Glycine + H+ + Lipoylprotein => CO2 + S Aminomethyldihydrolipoylprotein  (cytosol)

Alternate Carbon and Nitrogen source, Amines and Polyamines Metabolism
1. Betaine-aldehyde dehydrogenase, EC 1.2.1.8
   Betaine aldehyde + H2O + Nicotinamide adenine dinucleotide phosphate => Glycine betaine + 2 H+ + Nicotinamide adenine dinucleotide phosphate - reduced  (cytosol)
   Genes: WP_009184783.1
2. CHOLINE-SULFATASE-RXN, EC 3.1.6.6
   H2O + Choline sulfate => Choline + H+ + Sulfate  (cytosol)
   Genes: WP_009183203.1

Aromatic Compounds Degradation, Toluene Pathway
1. Catechol 2 3 dioxygenase, EC 1.13.11.2
   O2 + Catechol => 2-Hydroxymuconate semialdehyde  (cytosol)
   Genes: WP_083847983.1
2. 2 hydroxymuconic semi aldehyde, EC 3.7.1.9
   H2O + 2-Hydroxymuconate semialdehyde => Formate + 2 H+ + 2-Oxopent-4-enoate  (cytosol)
   Genes: WP_040400850.1

Cellulose Metabolism
1. Cellobiose phosphorylase, EC 2.4.1.20
   Phosphate + Cellobiose <=> D-Glucose 1-phosphate + D-Glucose  (cytosol)
2. Endoglucanase (beta-1,4 glc) (extracellular)
   124 H2O + Celluose (n=500 repeating units, beta-1,4 glc) => 125 Cellulose (n=4 repeating units)  (extracellular space)
   Genes: WP_009184823.1

Transport, ABC system
1. Choline sulfate ABC transporter
   ATP [cytosol] + H2O [cytosol] + Choline sulfate [periplasm] => ADP [cytosol] + H+ [cytosol] + Phosphate [cytosol] + Choline sulfate [cytosol]

Membrane bioenergetics
1. Menauinol oxidase  72 protons
   4 H+ [cytosol] + 0.5 O2 [cytosol] + Menaquinol 7 [cytosol] => H2O [cytosol] + 4 H+ [extracellular space] + Menaquinone 7 [cytosol]
2. NADH dehydrogenase  Menaquinone 7  no proton
   H+ + Nicotinamide adenine dinucleotide - reduced + Menaquinone 7 => Nicotinamide adenine dinucleotide + Menaquinol 7  (cytosol)
   Genes: WP_009185947.1

Purine metabolism
1. Deoxyadenosine kinase, EC 2.7.1.76
   ATP + Deoxyadenosine => ADP + DAMP + H+  (cytosol)
   Genes: WP_009185565.1

Folate biosynthesis
1. Dihydroneopterin aldolase
   Dihydroneopterin => Glycolaldehyde + 2 Amino 4 hydroxy 6 hydroxymethyl 7 8 dihydropteridine  (cytosol)
   Genes: WP_009185016.1 or WP_009185374.1

UTP/CTP de novo Synthesis
1. DHORD3, EC 1.3.3.1
   (S)-Dihydroorotate + Menaquinone 6 <=> Orotate + Menaquinol 6  (cytosol)
   Genes: WP_009184345.1

Pyrimidine catabolism
1. Dihydropyrimidinase (5,6-dihydrouracil), EC 3.5.2.2
   5,6-dihydrouracil + H2O => H+ + N-Carbamoyl-beta-alanine  (cytosol)
2. B-ureidopropionase, EC 3.5.1.6
   2 H+ + H2O + N-Carbamoyl-beta-alanine => Beta-Alanine + CO2 + Ammonium  (cytosol)
   Genes: WP_009184967.1

Polyprenyl Metabolism
1. Decaprenyl synthase, EC 2.5.1.91
   Farnesyl diphosphate + 7 Isopentenyl diphosphate => 7 Diphosphate + All trans Decaprenyl diphosphate  (cytosol)
2. Undecaprenyl-diphosphate synthase
   Isopentenyl diphosphate + All trans Decaprenyl diphosphate => Diphosphate + Undecaprenyl diphosphate  (cytosol)
   Genes: WP_040400209.1

Glycolysis
1. GADktpp, EC 1.1.99.3
   Flavin adenine dinucleotide oxidized [cytosol] + D-Gluconate [periplasm] <=> Flavin adenine dinucleotide reduced [cytosol] + 2-Dehydro-D-gluconate [periplasm]
   Genes: WP_009184310.1 and WP_009186810.1

One carbon pool by folate
1. Glycine cleavage complex, EC 2.1.2.10
   5,6,7,8-Tetrahydrofolate + S Aminomethyldihydrolipoylprotein => 5,10-Methylenetetrahydrofolate + Ammonium + Dihydrolipolprotein  (cytosol)
   Genes: WP_009183155.1 or (WP_009183155.1 and WP_009184755.1)

Membrane Metabolism
1. GGLUCT2
   5 L Glutamyl L alanine => L-Alanine + 5-Oxoproline  (cytosol)

Glyoxylate and dicarboxylate metabolism
1. Glycine oxidase, EC 1.4.3.19, 1.4.3.3
   Glycine + H2O + O2 => Glyoxylate + Hydrogen peroxide + Ammonium  (cytosol)
   Genes: WP_009184867.1
2. Glyoxylate oxidase
   Glyoxylate + H2O + Nicotinamide adenine dinucleotide => 2 H+ + Nicotinamide adenine dinucleotide - reduced + Oxalate  (cytosol)
   Genes: WP_009183551.1 or WP_009184783.1 or WP_009187002.1

Glycogen Metabolism
1. Glycogen hydrolysis by samylases
   1124 H2O + Glycogen (n=1500 repeat units) (glc alpha 1,4/6 glc) => 750 D-Glucose + 375 Maltose  (extracellular space)
   Genes: WP_009184110.1

Glutathione metabolism
1. Glutathione peridoxase, EC 1.11.1.9
   2 Reduced glutathione + Hydrogen peroxide => Oxidized glutathione + 2 H2O  (cytosol)
   Genes: WP_009183959.1 or WP_009185212.1
2. 5-Oxoproline amidohydrolase (ATP-hydrolysing) (ir), EC 3.5.2.9
   ATP + 2 H2O + 5-Oxoproline => ADP + L-Glutamate + H+ + Phosphate  (cytosol)

Citrate cycle (TCA cycle)
1. Isocitrate dehydrogenase (NAD), EC 1.1.1.41
   Isocitrate + Nicotinamide adenine dinucleotide <=> 2-Oxoglutarate + CO2 + Nicotinamide adenine dinucleotide - reduced  (cytosol)
   Genes: WP_009185599.1

ICIT transport
1. Isocitrate transport inout via proton symport
   H+ [extracellular space] + Isocitrate [extracellular space] <=> H+ [cytosol] + Isocitrate [cytosol]
   Genes: WP_009183069.1

Fatty acid elongation
1. B-ketoacyl synthetase (palmitate, n-C16:0), EC 2.3.1.85
   Acetyl-CoA + 20 H+ + 7 Malonyl-CoA + 14 Nicotinamide adenine dinucleotide phosphate - reduced => 7 CO2 + 8 Coenzyme A + 6 H2O + Hexadecanoate (n-C16:0) + 14 Nicotinamide adenine dinucleotide phosphate  (cytosol)
   Genes: WP_009183127.1 and WP_009185910.1

Channel-type facilitator
1. Potassium transport out via proton antiport
   Potassium [cytosol] + H+ [extracellular space] => H+ [cytosol] + Potassium [extracellular space]
   Genes: WP_009186545.1 or WP_009186546.1 or WP_009186548.1 or WP_009186549.1 or WP_009186550.1 or WP_009186551.1

Respiratory chain
1. LDH D1
   D-Lactate + Menaquinone 6 => Pyruvate + Menaquinol 6  (cytosol)
   Genes: WP_040400671.1

Laminarine Metabolism
1. Laminarinase (extracellular)
   14 H2O + Laminarin (n=30 repeat units, beta -1,3 glc) => 15 Laminaribiose  (extracellular space)
   Genes: WP_009187075.1

Starch and sucrose metabolism
1. Alpha glucosidase, EC 3.2.1.20
   H2O + Maltose => 2 D-Glucose  (cytosol)
   Genes: WP_009185453.1

Fructose and mannose metabolism
1. Mannose 1 phosphate guanylyltransferase, EC 2.7.7.13
   GTP + H+ + D-Mannose 1-phosphate => GDP-D-mannose + Diphosphate  (cytosol)
   Genes: WP_009185795.1
2. D sorbitol dehydrogenase  D fructose producing, EC 1.1.1.15
   Nicotinamide adenine dinucleotide + D-Sorbitol => D-Fructose + H+ + Nicotinamide adenine dinucleotide - reduced  (cytosol)
   Genes: WP_009184302.1

Terpenoid backbone biosynthesis
1. 2C-methyl-D-erythritol 2,4 cyclodiphosphate dehydratase
   2-C-methyl-D-erythritol 2,4-cyclodiphosphate + Nicotinamide adenine dinucleotide phosphate - reduced => 1-hydroxy-2-methyl-2-(E)-butenyl 4-diphosphate + H2O + Nicotinamide adenine dinucleotide phosphate  (cytosol)
   Genes: WP_009185621.1

Inositol phosphate metabolism
1. Myo Inositol 1 phosphate synthase, EC 5.5.1.4
   D-Glucose 6-phosphate => 1D-myo-Inositol 1-phosphate  (cytosol)

1 2 Propanediol Catabolism
1. Methylmalonate-semialdehyde dehydrogenase (propanol), EC 1.2.1.87
   Coenzyme A + Nicotinamide adenine dinucleotide + Propanal <=> H+ + Nicotinamide adenine dinucleotide - reduced + Propanoyl-CoA  (cytosol)

Nicotinate and nicotinamide metabolism
1. NAPRTase, EC 2.4.2.11
   H+ + Nicotinate + 5-Phospho-alpha-D-ribose 1-diphosphate => Nicotinate D-ribonucleotide + Diphosphate  (cytosol)
   Genes: WP_009186616.1

Other
1. Ammomnium proton dissociation
   H+ + Ammonia <=> Ammonium  (cytosol)
   Genes: none (spontaneous)

Biomass and maintenance functions
1. Nucleoside-triphosphatase (ATP), EC 3.6.4.9
   ATP + H2O => ADP + H+ + Phosphate  (cytosol)
   Genes: WP_009183851.1 or WP_009186129.1 or WP_009186722.1
2. ATP maintenance requirement, EC 3.6.1.15, 3.6.1.3, 3.6.1.5
   ATP + H2O => ADP + H+ + Phosphate  (cytosol)
   Genes: none (spontaneous)

Nitrite metabolism
1. NTRARz
   Nitrate + Reduced thioredoxin => H2O + Nitrite + Oxidized thioredoxin  (cytosol)
   Genes: WP_009183855.1

Gluconeogenesis
1. Pyruvate dehydrogenase (lipoamide), EC 1.2.4.1
   H+ + Pyruvate + Lipoamide => CO2 + S-Acetyldihydrolipoamide  (cytosol)
   Genes: WP_009185116.1
2. Pyruvate dehydrogenase (dihydrolipoamide) reversible, EC 2.3.1.12
   Coenzyme A + S-Acetyldihydrolipoamide <=> Acetyl-CoA + Dihydrolipoamide  (cytosol)

Respiration
1. Polyphosphate kinase
   ATP + Diphosphate => ADP + Inorganic triphosphate  (cytosol)
   Genes: WP_009185531.1 or WP_009186064.1
2. Polyphosphate kinase
   ATP + Phosphate => ADP + Diphosphate  (cytosol)
   Genes: WP_009186064.1

Vitamin B6 metabolism
1. Pyridoxine oxidase, EC 1.4.3.5
   O2 + Pyridoxine => Hydrogen peroxide + Pyridoxal  (cytosol)
   Genes: WP_009184704.1

Pyridoxine Metabolism
1. Pyridoxal oxidase, EC 1.4.3.5
   2 Hydrogen peroxide + Pyridoxamine => 2 H2O + Ammonium + 0.5 O2 + Pyridoxal  (cytosol)
   Genes: WP_009184704.1

Alternate Carbon source
1. Raffinose hydrolase, EC 3.2.1.26
   H2O + Raffinose => D-Fructose + Melibiose  (periplasm)

Secondary transporters
1. D sorbitol transport in via proton symport
   H+ [extracellular space] + D-Sorbitol [extracellular space] => H+ [cytosol] + D-Sorbitol [cytosol]

Oxidoreduction of electron transfer metabolites
1. Succinyl-coA reductase (NADPH), EC 1.2.1.76
   H+ + Nicotinamide adenine dinucleotide phosphate - reduced + Succinyl-CoA <=> Coenzyme A + Nicotinamide adenine dinucleotide phosphate + Succinic semialdehyde  (cytosol)
   Genes: WP_009184783.1

Aromatic Compound degradation
1. Succinyl:benzoate CoA transferase
   4 H+ + Succinyl-CoA + Benzoate <=> Succinate + Benzoyl-CoA  (cytosol)
   Genes: WP_009186252.1
2. Succinyl:4-hydroxybenzoate CoA transferase
   4-Hydroxybenzoate + Succinyl-CoA <=> Succinate + 4 hydroxybenoyl CoA  (cytosol)
   Genes: WP_009186252.1

SUCC transport
1. Succinate transport via ABC system
   ATP [cytosol] + H2O [cytosol] + Succinate [extracellular space] => ADP [cytosol] + H+ [cytosol] + Phosphate [cytosol] + Succinate [cytosol]
   Genes: WP_009185327.1

Cofactor and Prosthetic Group Metabolism
1. Hydrogen peroxide reductase (thioredoxin), EC 1.11.1.16
   Hydrogen peroxide + Reduced thioredoxin => 2 H2O + Oxidized thioredoxin  (cytosol)
   Genes: (WP_009183244.1 and WP_009184088.1) or (WP_009183837.1 and WP_009184088.1)

Thiamine metabolism
1. Thiaminase, EC 3.5.99.2
   H2O + Thiamin => 4-Amino-5-hydroxymethyl-2-methylpyrimidine + 4-Methyl-5-(2-hydroxyethyl)-thiazole + H+  (cytosol)
   Genes: WP_040400673.1

Tryptophan metabolism
1. Tryptophan transaminase, EC 2.6.1.27
   2-Oxoglutarate + L-Tryptophan <=> L-Glutamate + Indolepyruvate  (cytosol)
   Genes: WP_009186477.1

Aminosugar metabolism
1. UDP-N-acetyl-D-glucosamine 2-epimerase (Hydrolysis), EC 5.1.3.7
   H2O + UDP-N-acetyl-D-glucosamine => N-Acetyl-D-mannosamine + H+ + UDP  (cytosol)
   Genes: WP_009185272.1 or WP_009185790.1